Pentose phosphate pathway in Anoxybacteroides voinovskiense

Class: Carbohydrate degradation. Proteins placed by automatic annotation (unreviewed entries).

Sub-pathway: D-glyceraldehyde 3-phosphate and beta-D-fructose 6-phosphate from D-ribose 5-phosphate and D-xylulose 5-phosphate (non-oxidative stage)
Step 2 of 3: transaldolase (EC 2.2.1.2). Genes: tal (GGR02_000614, A0A840DIH9)
  D-sedoheptulose 7-phosphate + D-glyceraldehyde 3-phosphate = D-erythrose 4-phosphate + beta-D-fructose 6-phosphate [RHEA:17053]

Sub-pathway: D-ribulose 5-phosphate from D-glucose 6-phosphate (oxidative stage)
Step 1 of 3: glucose-6-phosphate dehydrogenase (NADP(+)) (EC 1.1.1.49); glucose-6-phosphate dehydrogenase [NAD(P)(+)] (EC 1.1.1.363). Genes: zwf (GGR02_003348, A0A840DQV0)
  D-glucose 6-phosphate + NADP(+) = 6-phospho-D-glucono-1,5-lactone + NADPH + H(+) [RHEA:15841]
Step 3 of 3: phosphogluconate dehydrogenase (NADP(+)-dependent, decarboxylating) (EC 1.1.1.44). Genes: GGR02_003152 (A0A840DUW2)
  6-phospho-D-gluconate + NADP(+) = D-ribulose 5-phosphate + CO2 + NADPH [RHEA:10116]
